AGORA2 Bacteroides graminisolvens DSM 19988: Tetrahydrobiopterin metabolism
Organism: Bacteroides graminisolvens DSM 19988
3 reactions and 2 genes.

- 6,7-dihydrobiopterin + H+ + NADH => NAD+ + 5,6,7,8-tetrahydrobiopterin in the cytosol. 6, 7-Dihydropteridine Reductase (EC 1.5.1.34), encoded by g.207058.CDS.1950.
- GTP + H2O => 7,8-dihydroneopterin 3-triphosphate(4-) + Formate + H+ in the cytosol. GTP Cyclohydrolase I (EC 3.5.4.16), encoded by g.207058.CDS.1498.
- 6,7-dihydrobiopterin + H+ + NADPH => NADP+ + 5,6,7,8-tetrahydrobiopterin in the cytosol. NADPH:6, 7-Dihydropteridine Oxidoreductase Ec:1.5.1.34, encoded by g.207058.CDS.1950.